One subsystem of Gut microbiome atlas model msp_1194, a genome-scale metabolic model of unclassified Lachnoclostridium (metagenomic species pangenome msp_1194): 7 reactions.
The model file names no subsystems; reactions are grouped by the subsystem or pathway that their identifiers have in BiGG, VMH, KEGG or MetaCyc, so a group may be only a fragment of its pathway.

reaction | equation | compartment | EC | gene rule | PMID
ATP:pyridoxal 5'-phosphotransferase | ATP + Pyridoxal -> ADP + Pyridoxal phosphate | cytosol | 2.7.1.35 | - | -
ATP:pyridoxal 5'-phosphotransferase | ATP + Pyridoxol -> ADP + Pyridoxine phosphate | cytosol | 2.7.1.35 | - | -
ATP:pyridoxal 5'-phosphotransferase | ATP + PM -> ADP + Pyridoxamine phosphate | cytosol | 2.7.1.35 | - | -
O-Phospho-4-hydroxy-L-threonine:2-oxoglutarate aminotransferase | 2-Oxoglutarate + 4-(Phosphonooxy)-threonine <-> L-Glutamate + 2-Oxo-3-hydroxy-4-phosphobutanoate | cytosol | 2.6.1.52 | - | -
O-Phospho-4-hydroxy-L-threonine phospho-lyase (adding water) | H2O + 4-(Phosphonooxy)-threonine -> Phosphate + H+ + 4-Hydroxy-L-threonine | cytosol | 4.2.3.1 | - | -
NAD-dependent threonine 4-phosphate dehydrogenase | NAD + 4-(Phosphonooxy)-threonine <-> NADH + H+ + 2-Amino-3-oxo-4-phosphonooxybutyrate | cytosol | 1.1.1.262 | - | -
rxn05116 | H+ + 2-Amino-3-oxo-4-phosphonooxybutyrate -> CO2 + 3-Amino-2-oxopropyl phosphate | cytosol | - | - | -

Subsystem: Vitamin B6 metabolism